Organism: Gluconacetobacter tumulisoli. Proteins placed by automatic annotation (unreviewed entries).

Sub-pathway: L-glutamate 5-semialdehyde from L-glutamate
Step 1 of 2: glutamate 5-kinase (EC 2.7.2.11). Genes: proB (HLH28_02305, A0A7W4K4U0)
  L-glutamate + ATP = L-glutamyl 5-phosphate + ADP [RHEA:14877]
Step 2 of 2: glutamate-5-semialdehyde dehydrogenase (EC 1.2.1.41). Genes: proA (HLH28_14270, A0A7W4PM10)
  L-glutamate 5-semialdehyde + phosphate + NADP(+) = L-glutamyl 5-phosphate + NADPH + H(+) [RHEA:19541]

Sub-pathway: L-proline from L-glutamate 5-semialdehyde
Step 1 of 1: pyrroline-5-carboxylate reductase (EC 1.5.1.2). Genes: proC (HLH28_14205, A0A7W4K999)
  L-proline + NAD(+) = (S)-1-pyrroline-5-carboxylate + NADH + 2 H(+) [RHEA:14105]
  L-proline + NADP(+) = (S)-1-pyrroline-5-carboxylate + NADPH + 2 H(+) [RHEA:14109]

Pathway: L-proline biosynthesis (amino-acid biosynthesis) in Gluconacetobacter tumulisoli.
